MapMan bin: Nucleotide metabolism > purines > extracellular ATP > adenosine proton symporter (ENT3)
Species: Petunia axillaris
Database: MapMan bin assignment (PLAZA 5.0)
Identifier: 6.1.6.3
Parent bin: Nucleotide metabolism > purines > extracellular ATP

Genes assigned to this bin (5):
Peaxi162Scf00103g00520, Peaxi162Scf00202g00314, Peaxi162Scf00371g00086, Peaxi162Scf00761g00071, Peaxi162Scf01271g00009
